Nucleotide interconversion in Klebsiella aerogenes CAV1320
Subsystem of AGORA2 Klebsiella aerogenes CAV1320, a genome-scale metabolic model of Klebsiella aerogenes CAV1320, version 2.01. It holds 70 reactions and 45 genes.
Reactions are grouped by the subsystem they have in other AGORA2 strains.

1. 2,3-Cyclic UMP 3-nucleotidohydrolase, EC 3.1.4.16
   2,3-cyclic UMP(1-) + Water -> 3-UMP(2-) + proton  (cytoplasm)
   Genes: Klebsiella_aerogenes_CAV1320__.RAST.CDS.2715
   MetaNetX MNXR34

2. 2,3-Cyclic CMP 3-nucleotidohydrolase, EC 3.1.4.16
   2,3-Cyclic CMP + Water -> 3-cmp + proton  (cytoplasm)
   Genes: Klebsiella_aerogenes_CAV1320__.RAST.CDS.2715
   MetaNetX MNXR35

3. 2,3-Cyclic AMP 3-nucleotidohydrolase, EC 3.1.4.16
   2,3-Cyclic AMP + Water -> 3-AMP(2-) + proton  (cytoplasm)
   Genes: Klebsiella_aerogenes_CAV1320__.RAST.CDS.2715
   MetaNetX MNXR36

4. 2,3-Cyclic GMP 3-nucleotidohydrolase, EC 3.1.4.16
   2,3-Cyclic GMP + Water -> 3-GMP + proton  (cytoplasm)
   Genes: Klebsiella_aerogenes_CAV1320__.RAST.CDS.2715
   MetaNetX MNXR37

5. Adenylate Kinase, EC 2.7.4.3
   AMP + ATP <-> 2 ADP  (cytoplasm)
   Genes: Klebsiella_aerogenes_CAV1320__.RAST.CDS.1980
   Rhea 12976; KEGG R00127; MetaNetX MNXR95450

6. Adenylate Cyclase, EC 4.6.1.1
   ATP -> 3,5-cyclic AMP(1-) + Diphosphate  (cytoplasm)
   Genes: Klebsiella_aerogenes_CAV1320__.RAST.CDS.3827 or Klebsiella_aerogenes_CAV1320__.RAST.CDS.3074 or Klebsiella_aerogenes_CAV1320__.RAST.CDS.3827 or Klebsiella_aerogenes_CAV1320__.RAST.CDS.3074
   Rhea 15392; KEGG R00089; MetaNetX MNXR95444

7. ADPribose Diphosphatase, EC 3.6.1.13
   ADPribose + Water -> AMP + 2 proton + alpha-D-Ribose 5-phosphate  (cytoplasm)
   Genes: Klebsiella_aerogenes_CAV1320__.RAST.CDS.3839 or Klebsiella_aerogenes_CAV1320__.RAST.CDS.3229
   MetaNetX MNXR95480

8. AMP nucleosidase, EC 3.2.2.4
   AMP + Water -> Adenine + alpha-D-Ribose 5-phosphate  (cytoplasm)
   Genes: Klebsiella_aerogenes_CAV1320__.RAST.CDS.13
   MetaNetX MNXR68363

9. adenine deaminase, EC 3.5.4.2
   Adenine + Water + proton -> Hypoxanthine + Ammonium  (cytoplasm)
   Genes: Klebsiella_aerogenes_CAV1320__.RAST.CDS.4681
   Rhea 23691; KEGG R01244; MetaNetX MNXR95443

10. hypoxanthine dehydrogenase, EC 1.17.1.4
   Water + Hypoxanthine + Nicotinamide adenine dinucleotide -> proton + Nicotinamide adenine dinucleotide - reduced + Xanthine  (cytoplasm)
   Genes: Klebsiella_aerogenes_CAV1320__.RAST.CDS.1040 or Klebsiella_aerogenes_CAV1320__.RAST.CDS.1039
   Rhea 24673; KEGG R01768; MetaNetX MNXR100747

11. Purine-Nucleoside Phosphorylase (Xanthosine), EC 2.4.2.-, 2.4.2.1
   hydrogenphosphate + xanthosine <-> alpha-D-Ribose 1-phosphate + Xanthine  (cytoplasm)
   Genes: Klebsiella_aerogenes_CAV1320__.RAST.CDS.2481 or Klebsiella_aerogenes_CAV1320__.RAST.CDS.1098
   Rhea 27641; KEGG R02297; MetaNetX MNXR103349

12. Purine-Nucleoside Phosphorylase (Adenosine), EC 2.4.2.1
   Adenosine + hydrogenphosphate <-> Adenine + alpha-D-Ribose 1-phosphate  (cytoplasm)
   Genes: Klebsiella_aerogenes_CAV1320__.RAST.CDS.1098 or Klebsiella_aerogenes_CAV1320__.RAST.CDS.2481
   Rhea 27645; KEGG R01561; MetaNetX MNXR103343

13. Ap4A hydrolase, EC 3.6.1.41
   P(1),P(4)-bis(5-adenosyl) tetraphosphate(4-) + Water -> 2 ADP + 2 proton  (cytoplasm)
   Genes: Klebsiella_aerogenes_CAV1320__.RAST.CDS.2396
   MetaNetX MNXR734

14. 3, 5-Bisphosphate Nucleotidase, EC 3.1.3.7, 3.1.3.97
   Water + adenosine 3,5-bismonophosphate(4-) -> AMP + hydrogenphosphate  (cytoplasm)
   Genes: Klebsiella_aerogenes_CAV1320__.RAST.CDS.2714
   Rhea 10043; KEGG R00188; MetaNetX MNXR96321

15. ATPcytidine 5-Phosphotransferase, EC 2.7.1.213, 2.7.1.48
   ATP + Cytidine -> ADP + CMP + proton  (cytoplasm)
   Genes: Klebsiella_aerogenes_CAV1320__.RAST.CDS.4712
   Rhea 24677; KEGG R00513; MetaNetX MNXR97041

16. cytidine kinase (GTP), EC 2.7.1.213, 2.7.1.48
   Cytidine + GTP -> CMP + GDP + proton  (cytoplasm)
   Genes: Klebsiella_aerogenes_CAV1320__.RAST.CDS.4712
   Rhea 28165; KEGG R00517; MetaNetX MNXR97042

17. Cytidylate Kinase (CMP), EC 2.7.4.14, 2.7.4.25
   ATP + CMP <-> ADP + CDP  (cytoplasm)
   Genes: Klebsiella_aerogenes_CAV1320__.RAST.CDS.1545
   Rhea 11603; KEGG R00512; MetaNetX MNXR97047

18. Nucleoside-Diphosphate Kinase (ATP:CDP), EC 2.7.4.6
   ATP + CDP <-> ADP + CTP  (cytoplasm)
   Genes: Klebsiella_aerogenes_CAV1320__.RAST.CDS.4386
   Rhea 25240; KEGG R00570; MetaNetX MNXR101936

19. dCTP deaminase, EC 3.5.4.13
   CTP + Water + proton -> Ammonium + UTP  (cytoplasm)
   Genes: Klebsiella_aerogenes_CAV1320__.RAST.CDS.4713
   MetaNetX MNXR82167

20. CTP Synthase (NH3), EC 6.3.4.2
   ATP + Ammonium + UTP -> ADP + CTP + 2 proton + hydrogenphosphate  (cytoplasm)
   Genes: Klebsiella_aerogenes_CAV1320__.RAST.CDS.240 or Klebsiella_aerogenes_CAV1320__.RAST.CDS.4138
   Rhea 16600; KEGG R00571; MetaNetX MNXR96944

21. ribonucleoside-triphosphate reductase (CTP), EC 1.17.4.2
   CTP + Reduced thioredoxin -> dCTP + Water + Oxidized thioredoxin  (cytoplasm)
   Genes: Klebsiella_aerogenes_CAV1320__.RAST.CDS.2684
   KEGG R02022; MetaNetX MNXR104076

22. dCTP deaminase, EC 3.5.4.13
   dCTP + Water + proton -> dUTP + Ammonium  (cytoplasm)
   Genes: Klebsiella_aerogenes_CAV1320__.RAST.CDS.4713
   Rhea 22683; KEGG R02325; MetaNetX MNXR97201

23. Nucleoside-Diphosphate Kinase (ATP:dUDP), EC 2.7.4.6
   ATP + dUDP <-> ADP + dUTP  (cytoplasm)
   Genes: Klebsiella_aerogenes_CAV1320__.RAST.CDS.4386
   Rhea 28585; KEGG R02331; MetaNetX MNXR101938

24. Nucleoside-Diphosphate Kinase (ATP:dCDP), EC 2.7.4.6
   ATP + dCDP <-> ADP + dCTP  (cytoplasm)
   Genes: Klebsiella_aerogenes_CAV1320__.RAST.CDS.4386
   Rhea 27681; KEGG R02326; MetaNetX MNXR101939

25. UTPcytidine 5-phosphotransferase, EC 2.7.1.48
   Cytidine + UTP -> CMP + proton + UDP  (cytoplasm)
   Genes: Klebsiella_aerogenes_CAV1320__.RAST.CDS.4712
   MetaNetX MNXR73672

26. Nucleoside-Diphosphate Kinase (ATP:UDP), EC 2.7.4.6
   ATP + UDP <-> ADP + UTP  (cytoplasm)
   Genes: Klebsiella_aerogenes_CAV1320__.RAST.CDS.4386
   Rhea 25101; KEGG R00156; MetaNetX MNXR101935

27. ribonucleoside-triphosphate reductase (UTP), EC 1.17.4.2
   Reduced thioredoxin + UTP -> dUTP + Water + Oxidized thioredoxin  (cytoplasm)
   Genes: Klebsiella_aerogenes_CAV1320__.RAST.CDS.2684
   KEGG R02023; MetaNetX MNXR104079

28. Ribonucleoside-Diphosphate Reductase (CDP), EC 1.17.4.1
   CDP + Reduced thioredoxin -> dCDP + Water + Oxidized thioredoxin  (cytoplasm)
   Genes: Klebsiella_aerogenes_CAV1320__.RAST.CDS.4578 or (Klebsiella_aerogenes_CAV1320__.RAST.CDS.4245 and Klebsiella_aerogenes_CAV1320__.RAST.CDS.4246 and Klebsiella_aerogenes_CAV1320__.RAST.CDS.4247) or Klebsiella_aerogenes_CAV1320__.RAST.CDS.4579
   KEGG R02024; MetaNetX MNXR104064

29. Cytidylate Kinase (dCMP), EC 2.7.4.13, 2.7.4.14, 2.7.4.25
   ATP + dCMP <-> ADP + dCDP  (cytoplasm)
   Genes: Klebsiella_aerogenes_CAV1320__.RAST.CDS.1545
   Rhea 25097; KEGG R01665; MetaNetX MNXR97053

30. Deoxyguanylate Kinase (dGMP:ATP), EC 2.7.4.12, 2.7.4.13, 2.7.4.8
   ATP + dGMP <-> ADP + dGDP  (cytoplasm)
   Genes: Klebsiella_aerogenes_CAV1320__.RAST.CDS.2826 or Klebsiella_aerogenes_CAV1320__.RAST.CDS.3263
   Rhea 12700; KEGG R02090; MetaNetX MNXR97320

31. Nucleoside-Diphosphate Kinase (ATP:dGDP), EC 2.7.4.6
   ATP + dGDP <-> ADP + dGTP  (cytoplasm)
   Genes: Klebsiella_aerogenes_CAV1320__.RAST.CDS.4386
   Rhea 27693; KEGG R01857; MetaNetX MNXR96118

32. Nucleoside triphosphate tripolyhydrolase, EC 3.1.5.1
   dGTP + Water -> Deoxyguanosine + triphosphate(5-)  (cytoplasm)
   Genes: Klebsiella_aerogenes_CAV1320__.RAST.CDS.2278
   MetaNetX MNXR69563

33. adenylate kinase (Inorganic triphosphate), EC 2.7.4.3
   AMP + triphosphate(5-) <-> ADP + Diphosphate  (cytoplasm)
   Genes: Klebsiella_aerogenes_CAV1320__.RAST.CDS.1980
   MetaNetX MNXR480

34. Deoxyuridine Kinase (ATP:Deoxyuridine), EC 2.7.1.145, 2.7.1.21
   ATP + Deoxyuridine -> ADP + dUMP + proton  (cytoplasm)
   Genes: Klebsiella_aerogenes_CAV1320__.RAST.CDS.1203
   Rhea 28209; KEGG R02099; MetaNetX MNXR97817

35. Thymidylate Synthase, EC 2.1.1.45
   dUMP + 5,10-Methylenetetrahydrofolate -> 7,8-Dihydrofolate + dTMP  (cytoplasm)
   Genes: Klebsiella_aerogenes_CAV1320__.RAST.CDS.4101
   KEGG R02101; MetaNetX MNXR104889

36. DTMP Kinase, EC 2.7.4.12, 2.7.4.13, 2.7.4.9
   ATP + dTMP -> ADP + dTDP  (cytoplasm)
   Genes: Klebsiella_aerogenes_CAV1320__.RAST.CDS.1303
   Rhea 13520; KEGG R02094; MetaNetX MNXR97804

37. Nucleoside-Diphosphate Kinase (ATP:dTDP), EC 2.7.4.6
   ATP + dTDP <-> ADP + dTTP  (cytoplasm)
   Genes: Klebsiella_aerogenes_CAV1320__.RAST.CDS.4386
   Rhea 27685; KEGG R02093; MetaNetX MNXR101937

38. Deoxyuridine Phosphorylase, EC 2.4.2.1, 2.4.2.2, 2.4.2.3, 2.4.2.4
   Deoxyuridine + hydrogenphosphate <-> 2-Deoxy-D-ribose 1-phosphate + uracil  (cytoplasm)
   Genes: Klebsiella_aerogenes_CAV1320__.RAST.CDS.2481 or Klebsiella_aerogenes_CAV1320__.RAST.CDS.1098
   Rhea 22827; KEGG R02484; MetaNetX MNXR97818

39. guanosine-5-triphosphate,3-diphosphate diphosphatase, EC 3.6.1.40
   Guanosine 3-diphosphate 5-triphosphate + Water -> proton + hydrogenphosphate + Guanosine 3,5-bis(diphosphate)  (cytoplasm)
   Genes: Klebsiella_aerogenes_CAV1320__.RAST.CDS.3096
   MetaNetX MNXR69191

40. guanosine-3,5-bis(diphosphate) 3-diphosphatase, EC 3.1.7.2
   Water + Guanosine 3,5-bis(diphosphate) -> GDP + Diphosphate  (cytoplasm)
   Genes: Klebsiella_aerogenes_CAV1320__.RAST.CDS.3261
   MetaNetX MNXR69771

41. Inosine hydrolase, EC 3.2.2.8
   Water + Inosine -> Hypoxanthine + D-ribose  (cytoplasm)
   Genes: Klebsiella_aerogenes_CAV1320__.RAST.CDS.2426
   MetaNetX MNXR69281

42. Nucleoside-Diphosphate Kinase (ATP:GDP), EC 2.7.4.6
   ATP + GDP <-> ADP + GTP  (cytoplasm)
   Genes: Klebsiella_aerogenes_CAV1320__.RAST.CDS.4386
   Rhea 27689; KEGG R00330; MetaNetX MNXR96119

43. 5-Nucleotidase (dAMP), EC 3.1.3.5, 3.1.3.89
   dAMP(2-) + Water -> 2-deoxyadenosine + hydrogenphosphate  (cytoplasm)
   Genes: Klebsiella_aerogenes_CAV1320__.RAST.CDS.1975
   Rhea 29374; KEGG R02088; MetaNetX MNXR102036

44. Deoxyadenosine Deaminase, EC 3.5.4.4
   2-deoxyadenosine + Water + proton -> Deoxyinosine + Ammonium  (cytoplasm)
   Genes: Klebsiella_aerogenes_CAV1320__.RAST.CDS.965
   Rhea 28193; KEGG R02556; MetaNetX MNXR97076

45. 5-Nucleotidase (AMP), EC 3.1.3.5
   AMP + Water -> Adenosine + hydrogenphosphate  (cytoplasm)
   Genes: Klebsiella_aerogenes_CAV1320__.RAST.CDS.1975
   Rhea 29378; KEGG R00183; MetaNetX MNXR102037

46. 5-Nucleotidase (dGMP), EC 3.1.3.5, 3.1.3.89
   dGMP + Water -> Deoxyguanosine + hydrogenphosphate  (cytoplasm)
   Genes: Klebsiella_aerogenes_CAV1320__.RAST.CDS.1975
   Rhea 29382; KEGG R01968; MetaNetX MNXR102038

47. Ribonucleoside-Diphosphate Reductase (ADP), EC 1.17.4.1
   ADP + Reduced thioredoxin -> dADP + Water + Oxidized thioredoxin  (cytoplasm)
   Genes: Klebsiella_aerogenes_CAV1320__.RAST.CDS.4578 or (Klebsiella_aerogenes_CAV1320__.RAST.CDS.4246 and Klebsiella_aerogenes_CAV1320__.RAST.CDS.4245 and Klebsiella_aerogenes_CAV1320__.RAST.CDS.4247) or Klebsiella_aerogenes_CAV1320__.RAST.CDS.4579
   KEGG R02017; MetaNetX MNXR104060

48. guanylate kinase (GMPdATP), EC 2.7.4.8
   dATP + GMP <-> dADP + GDP  (cytoplasm)
   Genes: Klebsiella_aerogenes_CAV1320__.RAST.CDS.3263 or Klebsiella_aerogenes_CAV1320__.RAST.CDS.2826
   MetaNetX MNXR69139

49. Nucleoside-Diphosphate Kinase (ATP:dADP), EC 2.7.4.6
   ATP + dADP <-> ADP + dATP  (cytoplasm)
   Genes: Klebsiella_aerogenes_CAV1320__.RAST.CDS.4386
   Rhea 27677; KEGG R01137; MetaNetX MNXR101940

50. ATP:AMP Phosphotransferase Ec:2.7.4.11
   ATP + dAMP(2-) <-> ADP + dADP  (cytoplasm)
   Genes: Klebsiella_aerogenes_CAV1320__.RAST.CDS.1980
   MetaNetX MNXR68634

51. Ribonucleoside-Diphosphate Reductase (GDP), EC 1.17.4.1
   GDP + Reduced thioredoxin -> dGDP + Water + Oxidized thioredoxin  (cytoplasm)
   Genes: Klebsiella_aerogenes_CAV1320__.RAST.CDS.4578 or (Klebsiella_aerogenes_CAV1320__.RAST.CDS.4245 and Klebsiella_aerogenes_CAV1320__.RAST.CDS.4246 and Klebsiella_aerogenes_CAV1320__.RAST.CDS.4247) or Klebsiella_aerogenes_CAV1320__.RAST.CDS.4579
   KEGG R02019; MetaNetX MNXR104062

52. Ribonucleoside-Diphosphate Reductase (UDP), EC 1.17.4.1
   Reduced thioredoxin + UDP -> dUDP + Water + Oxidized thioredoxin  (cytoplasm)
   Genes: Klebsiella_aerogenes_CAV1320__.RAST.CDS.4578 or (Klebsiella_aerogenes_CAV1320__.RAST.CDS.4246 and Klebsiella_aerogenes_CAV1320__.RAST.CDS.4245 and Klebsiella_aerogenes_CAV1320__.RAST.CDS.4247) or Klebsiella_aerogenes_CAV1320__.RAST.CDS.4579
   KEGG R02018; MetaNetX MNXR104066

53. ribonucleoside-triphosphate reductase (ATP), EC 1.17.4.2
   ATP + Reduced thioredoxin -> dATP + Water + Oxidized thioredoxin  (cytoplasm)
   Genes: Klebsiella_aerogenes_CAV1320__.RAST.CDS.2684
   KEGG R02014; MetaNetX MNXR104070

54. ribonucleoside-triphosphate reductase (GTP), EC 1.17.4.2
   GTP + Reduced thioredoxin -> dGTP + Water + Oxidized thioredoxin  (cytoplasm)
   Genes: Klebsiella_aerogenes_CAV1320__.RAST.CDS.2684
   KEGG R02020; MetaNetX MNXR104073

55. Sulfate Adenylyltransferase, EC 2.7.7.4
   ATP + proton + sulfate -> 5-adenylyl sulfate(2-) + Diphosphate  (cytoplasm)
   Genes: Klebsiella_aerogenes_CAV1320__.RAST.CDS.4150 or Klebsiella_aerogenes_CAV1320__.RAST.CDS.4151
   KEGG R00529; MetaNetX MNXR104240

56. Adenylyl-Sulfate Kinase, EC 2.7.1.25
   5-adenylyl sulfate(2-) + ATP -> ADP + proton + Phosphoadenosine phosphosulfate  (cytoplasm)
   Genes: Klebsiella_aerogenes_CAV1320__.RAST.CDS.4152
   Rhea 24155; KEGG R00509; MetaNetX MNXR95159

57. Thymidine Kinase (ATP:Thymidine), EC 2.7.1.145, 2.7.1.21
   ATP + Thymidine -> ADP + dTMP + proton  (cytoplasm)
   Genes: Klebsiella_aerogenes_CAV1320__.RAST.CDS.1203
   KEGG R01567; MetaNetX MNXR104885

58. UMP Kinase, EC 2.7.4.14, 2.7.4.22, 2.7.4.4
   ATP + UMP <-> ADP + UDP  (cytoplasm)
   KEGG R00158; MetaNetX MNXR105118

59. Adenylosuccinate Synthase, EC 6.3.4.4
   L-aspartate + GTP + IMP -> N6-(1,2-Dicarboxyethyl)-AMP + GDP + 2 proton + hydrogenphosphate  (cytoplasm)
   Genes: Klebsiella_aerogenes_CAV1320__.RAST.CDS.2748
   Rhea 15756; KEGG R01135; MetaNetX MNXR95495

60. ITPcytidine 5-phosphotransferase, EC 2.7.4.14
   Cytidine + ITP(3-) -> CMP + proton + IDP(3-)  (cytoplasm)
   Genes: Klebsiella_aerogenes_CAV1320__.RAST.CDS.1545
   MetaNetX MNXR73711

61. Nucleoside-Diphosphate Kinase (ATP:IDP), EC 2.7.4.6
   ATP + IDP(3-) <-> ADP + ITP(3-)  (cytoplasm)
   Genes: Klebsiella_aerogenes_CAV1320__.RAST.CDS.4386
   Rhea 30350; KEGG R00722; MetaNetX MNXR101941

62. Guanylate Kinase (GMP:ATP), EC 2.7.4.8
   ATP + GMP <-> ADP + GDP  (cytoplasm)
   Genes: Klebsiella_aerogenes_CAV1320__.RAST.CDS.2826 or Klebsiella_aerogenes_CAV1320__.RAST.CDS.3263
   Rhea 20783; KEGG R00332; MetaNetX MNXR100144

63. GMP Reductase, EC 1.7.1.7
   GMP + 2 proton + Nicotinamide adenine dinucleotide phosphate - reduced -> IMP + Nicotinamide adenine dinucleotide phosphate + Ammonium  (cytoplasm)
   Genes: Klebsiella_aerogenes_CAV1320__.RAST.CDS.2335
   Rhea 17188; KEGG R01134; MetaNetX MNXR100382

64. IMP Dehydrogenase, EC 1.1.1.205
   Water + IMP + Nicotinamide adenine dinucleotide -> proton + Nicotinamide adenine dinucleotide - reduced + Xanthosine 5-phosphate  (cytoplasm)
   Genes: Klebsiella_aerogenes_CAV1320__.RAST.CDS.4398
   Rhea 11711; KEGG R01130; MetaNetX MNXR100830

65. GMP Synthase, EC 6.3.5.2
   ATP + L-glutamine + Water + Xanthosine 5-phosphate -> AMP + L-glutamate + GMP + 2 proton + Diphosphate  (cytoplasm)
   Genes: Klebsiella_aerogenes_CAV1320__.RAST.CDS.4399
   Rhea 11683; KEGG R01231; MetaNetX MNXR100384

66. 5-Nucleotidase (GMP), EC 3.1.3.5
   GMP + Water -> Guanosine + hydrogenphosphate  (cytoplasm)
   Genes: Klebsiella_aerogenes_CAV1320__.RAST.CDS.1975
   Rhea 27717; KEGG R01227; MetaNetX MNXR100381

67. Guanosine ribohydrolase, EC 3.2.2.1
   Guanosine + Water -> Guanine + D-ribose  (cytoplasm)
   Genes: Klebsiella_aerogenes_CAV1320__.RAST.CDS.2426
   MetaNetX MNXR69180

68. guanosine kinase, EC 2.7.1.73
   ATP + Guanosine -> ADP + GMP + proton  (cytoplasm)
   Genes: Klebsiella_aerogenes_CAV1320__.RAST.CDS.1978
   MetaNetX MNXR2817

69. 5-Nucleotidase (XMP), EC 3.1.3.5
   Water + Xanthosine 5-phosphate -> hydrogenphosphate + xanthosine  (cytoplasm)
   Genes: Klebsiella_aerogenes_CAV1320__.RAST.CDS.1975
   Rhea 28533; KEGG R02719; MetaNetX MNXR102029

70. Xanthosine hydrolase, EC 3.2.2.8
   Water + xanthosine -> D-ribose + Xanthine  (cytoplasm)
   Genes: Klebsiella_aerogenes_CAV1320__.RAST.CDS.2426
   MetaNetX MNXR70077

Genes: Klebsiella_aerogenes_CAV1320__.RAST.CDS.2715, Klebsiella_aerogenes_CAV1320__.RAST.CDS.4681, Klebsiella_aerogenes_CAV1320__.RAST.CDS.1980, Klebsiella_aerogenes_CAV1320__.RAST.CDS.3827, Klebsiella_aerogenes_CAV1320__.RAST.CDS.3074, Klebsiella_aerogenes_CAV1320__.RAST.CDS.3839, Klebsiella_aerogenes_CAV1320__.RAST.CDS.3229, Klebsiella_aerogenes_CAV1320__.RAST.CDS.4152, Klebsiella_aerogenes_CAV1320__.RAST.CDS.2748, Klebsiella_aerogenes_CAV1320__.RAST.CDS.13, Klebsiella_aerogenes_CAV1320__.RAST.CDS.2396, Klebsiella_aerogenes_CAV1320__.RAST.CDS.2714, Klebsiella_aerogenes_CAV1320__.RAST.CDS.240, Klebsiella_aerogenes_CAV1320__.RAST.CDS.4138, Klebsiella_aerogenes_CAV1320__.RAST.CDS.4712, Klebsiella_aerogenes_CAV1320__.RAST.CDS.1545, Klebsiella_aerogenes_CAV1320__.RAST.CDS.965, Klebsiella_aerogenes_CAV1320__.RAST.CDS.4713, Klebsiella_aerogenes_CAV1320__.RAST.CDS.2826, Klebsiella_aerogenes_CAV1320__.RAST.CDS.3263, Klebsiella_aerogenes_CAV1320__.RAST.CDS.1303, Klebsiella_aerogenes_CAV1320__.RAST.CDS.1203, Klebsiella_aerogenes_CAV1320__.RAST.CDS.2481, Klebsiella_aerogenes_CAV1320__.RAST.CDS.1098, Klebsiella_aerogenes_CAV1320__.RAST.CDS.2335, Klebsiella_aerogenes_CAV1320__.RAST.CDS.4399, Klebsiella_aerogenes_CAV1320__.RAST.CDS.2426, Klebsiella_aerogenes_CAV1320__.RAST.CDS.1978, Klebsiella_aerogenes_CAV1320__.RAST.CDS.3096, Klebsiella_aerogenes_CAV1320__.RAST.CDS.1040, Klebsiella_aerogenes_CAV1320__.RAST.CDS.1039, Klebsiella_aerogenes_CAV1320__.RAST.CDS.4398, Klebsiella_aerogenes_CAV1320__.RAST.CDS.4386, Klebsiella_aerogenes_CAV1320__.RAST.CDS.1975, Klebsiella_aerogenes_CAV1320__.RAST.CDS.2278, Klebsiella_aerogenes_CAV1320__.RAST.CDS.3261, Klebsiella_aerogenes_CAV1320__.RAST.CDS.4578, Klebsiella_aerogenes_CAV1320__.RAST.CDS.4246, Klebsiella_aerogenes_CAV1320__.RAST.CDS.4245, Klebsiella_aerogenes_CAV1320__.RAST.CDS.4247, Klebsiella_aerogenes_CAV1320__.RAST.CDS.4579, Klebsiella_aerogenes_CAV1320__.RAST.CDS.2684, Klebsiella_aerogenes_CAV1320__.RAST.CDS.4150, Klebsiella_aerogenes_CAV1320__.RAST.CDS.4151, Klebsiella_aerogenes_CAV1320__.RAST.CDS.4101